Organism: Neptuniibacter caesariensis. Proteins placed by automatic annotation (unreviewed entries).

Sub-pathway: chorismate from D-erythrose 4-phosphate and phosphoenolpyruvate
Step 1 of 7: 3-deoxy-7-phosphoheptulonate synthase (EC 2.5.1.54). Genes: MED92_10844 (A0A7U8C632)
  D-erythrose 4-phosphate + phosphoenolpyruvate + H2O = 7-phospho-2-dehydro-3-deoxy-D-arabino-heptonate + phosphate [RHEA:14717]
Step 2 of 7: 3-dehydroquinate synthase (EC 4.2.3.4). Genes: aroB (MED92_17948, A0A7U8C7Q6)
  7-phospho-2-dehydro-3-deoxy-D-arabino-heptonate = 3-dehydroquinate + phosphate [RHEA:21968]
Step 3 of 7: 3-dehydroquinate dehydratase (EC 4.2.1.10). Genes: aroQ (MED92_01154, A0A7U8C505)
  3-dehydroquinate = 3-dehydroshikimate + H2O [RHEA:21096]
Step 4 of 7: shikimate dehydrogenase (NADP(+)) (EC 1.1.1.25). Genes: aroE (MED92_05773, A0A7U8GTS5)
  shikimate + NADP(+) = 3-dehydroshikimate + NADPH + H(+) [RHEA:17737]
Step 5 of 7: shikimate kinase (EC 2.7.1.71). Genes: aroK (MED92_17953, A0A7U8C7A6)
  shikimate + ATP = 3-phosphoshikimate + ADP + H(+) [RHEA:13121]
Step 6 of 7: 3-phosphoshikimate 1-carboxyvinyltransferase (EC 2.5.1.19). Genes: aroA (MED92_16205, A0A7U8GRY5)
  3-phosphoshikimate + phosphoenolpyruvate = 5-O-(1-carboxyvinyl)-3-phosphoshikimate + phosphate [RHEA:21256]
Step 7 of 7: chorismate synthase (EC 4.2.3.5). Genes: aroC (MED92_04037, A0A7U8GST8)
  5-O-(1-carboxyvinyl)-3-phosphoshikimate = chorismate + phosphate [RHEA:21020]

Pathway: chorismate biosynthesis (metabolic intermediate biosynthesis) in Neptuniibacter caesariensis.
